Organism: Brachypodium distachyon
Source: MapMan bin assignment (PLAZA 5.0)

Genes assigned to this bin (4):
Bradi1g39209 Bradi3g17193 Bradi3g27330 cemA

MapMan bin: Photosynthesis > photophosphorylation > photosystem II > photosynthetic acclimation > non-photochemical quenching (NPQ) > qE/qZ-type quenching > regulatory protein (YCF10)
Identifier: 1.1.1.5.3.1.6
Parent bin: Photosynthesis > photophosphorylation > photosystem II > photosynthetic acclimation > non-photochemical quenching (NPQ) > qE/qZ-type quenching
